Pathway: Cationic antimicrobial peptide (CAMP) resistance - Candidatus Reidiella endopervernicosa
KEGG pathway rev01503
Organism: Candidatus Reidiella endopervernicosa (Prokaryotes > Bacteria > other Gammaproteobacteria > Reidiella)
Genes are placed on KEGG's reference pathway by orthology. The organism may not use every step.
Class: Human Diseases > Drug resistance: antimicrobial

[Interactions and regulation (reference wiring, genes placed by orthology)]
  C18G peptide activates HUE57_03035 [phoQ].
  HUE57_03035 [phoQ] activates HUE57_03030 [phoP].
  HUE57_00905 [acrA] group (HUE57_00905 [acrA], HUE57_06330 [acrA], HUE57_08860 [acrA], HUE57_10260 [acrA], HUE57_15045 [acrA]) binds HUE57_00910 [acrB] group (HUE57_00910 [acrB], HUE57_08865 [acrB], HUE57_10265 [acrB], HUE57_15040 [acrB]).
  The complex of HUE57_00905 [acrA] group + HUE57_00910 [acrB] group binds HUE57_07605 [tolC]/HUE57_17575 [tolC].
  lpxA activates KDO2-lipid A.

[Genes]
  HUE57_03035: GHKL domain-containing protein [K07637; EC 2.7.13.3]
  HUE57_03030: response regulator transcription factor [K07660]
  HUE57_08065: N-acetylmuramoyl-L-alanine amidase [K01448; EC 3.5.1.28]
  HUE57_17485: L,D-transpeptidase family protein [K19236]
  HUE57_06120: trypsin-like peptidase domain-containing protein [K04771; EC 3.4.21.107]
  HUE57_12660: DegQ family serine endoprotease [K04771; EC 3.4.21.107]
  HUE57_02600: thiol:disulfide interchange protein DsbA/DsbL [K03673; EC 1.8.4.15]
  HUE57_02420: peptidylprolyl isomerase [K03767; EC 5.2.1.8]
  HUE57_00905: efflux RND transporter periplasmic adaptor subunit [K03585]
  HUE57_06330: efflux RND transporter periplasmic adaptor subunit [K03585]
  HUE57_08860: efflux RND transporter periplasmic adaptor subunit [K03585]
  HUE57_10260: efflux RND transporter periplasmic adaptor subunit [K03585]
  HUE57_15045: efflux RND transporter periplasmic adaptor subunit [K03585]
  HUE57_00910: efflux RND transporter permease subunit [K18138]
  HUE57_08865: efflux RND transporter permease subunit [K18138]
  HUE57_10265: multidrug efflux RND transporter permease subunit [K18138]
  HUE57_15040: efflux RND transporter permease subunit [K18138]
  HUE57_07605: TolC family protein [K12340]
  HUE57_17575: TolC family outer membrane protein [K12340]
  lpxA (HUE57_12920): acyl-ACP--UDP-N-acetylglucosamine O-acyltransferase [K00677; EC 2.3.1.129]
